NAD Metabolism in Rhizobium oryziradicis N19
Subsystem of EMBL GEMs Rhizobium oryziradicis N19, a genome-scale metabolic model of Rhizobium oryziradicis N19. It holds 4 reactions and 3 genes.
The model file names no subsystems; reactions are grouped by the subsystem or pathway that their identifiers have in BiGG, VMH, KEGG or MetaCyc, so a group may be only a fragment of its pathway.

1. Nicotinate-mononucleotide adenylyltransferase (NADS2), EC 6.3.5.1
   ATP + Deamino-NAD+ + L-Glutamine + H2O → AMP + L-Glutamate + H+ + NAD+ + Diphosphate  (cytosol)
   Genes: WP_075640709.1

2. Nicotinamide ribonucleotide phosphohydrolase (NMNHYD), EC 3.1.3.5
   H2O + NMN → Phosphate + N Ribosylnicotinamide C11H15N2O5  (cytosol)

3. Purine nucleoside phosphorylase (PNP), EC 2.4.2.1
   Phosphate + N Ribosylnicotinamide C11H15N2O5 ⇌ H+ + Nicotinamide + Alpha-D-Ribose 1-phosphate  (cytosol)
   Genes: WP_075639165.1

4. NMN synthetase (NMNS), EC 2.4.2.12
   H+ + Nicotinamide + 5-Phospho-alpha-D-ribose 1-diphosphate → NMN + Diphosphate  (cytosol)
   Genes: WP_075639213.1